Pathway: Chlorocyclohexane and chlorobenzene degradation - Sphingobium sp. TKS
KEGG pathway spht00361
Organism: Sphingobium sp. TKS (Prokaryotes > Bacteria > Alphaproteobacteria > Sphingobium)
Derived from the reference map by orthology, which does not show that the pathway is active here.
Class: Metabolism > Xenobiotics biodegradation and metabolism

Reactions
Chloranil => Tetrachlorohydroquinone. Tetrachlorohydroquinone + NAD+ <=> Chloranil + NADH + H+ (R11585, EC 1.1.1.404). Catalysed by tetrachlorobenzoquinone reductase: K426_02680.
2-Chloromaleylacetate => 2-Maleylacetate. 2-Chloromaleylacetate + NADH <=> 2-Maleylacetate + NAD+ + Cl- (R05355, EC 1.3.1.32). Catalysed by maleylacetate reductase: K426_02225, K426_02420, K426_29080.
Lindane => gamma-Pentachlorocyclohexene. Lindane <=> gamma-Pentachlorocyclohexene + Hydrochloric acid (R05386, EC 4.5.1.-). Catalysed by gamma-hexachlorocyclohexane dehydrochlorinase: K426_29270.
gamma-Pentachlorocyclohexene => 1,3,4,6-Tetrachloro-1,4-cyclohexadiene. gamma-Pentachlorocyclohexene <=> 1,3,4,6-Tetrachloro-1,4-cyclohexadiene + Hydrochloric acid (R05387, EC 4.5.1.-). Catalysed by gamma-hexachlorocyclohexane dehydrochlorinase: K426_29270.
1,3,4,6-Tetrachloro-1,4-cyclohexadiene => 2,4,5-Trichloro-2,5-cyclohexadiene-1-ol. 1,3,4,6-Tetrachloro-1,4-cyclohexadiene + H2O <=> 2,4,5-Trichloro-2,5-cyclohexadiene-1-ol + Hydrochloric acid (R05369, EC 3.8.1.5). Catalysed by haloalkane dehalogenase: K426_01100, K426_28865.
2,4,5-Trichloro-2,5-cyclohexadiene-1-ol => 2,5-Dichloro-2,5-cyclohexadiene-1,4-diol. 2,4,5-Trichloro-2,5-cyclohexadiene-1-ol + H2O <=> 2,5-Dichloro-2,5-cyclohexadiene-1,4-diol + Hydrochloric acid (R05370, EC 3.8.1.5). Catalysed by haloalkane dehalogenase: K426_01100, K426_28865.
2,5-Dichloro-2,5-cyclohexadiene-1,4-diol => 2,5-Dichlorohydroquinone. 2,5-Dichloro-2,5-cyclohexadiene-1,4-diol + NAD+ <=> 2,5-Dichlorohydroquinone + NADH + H+ (R05243, EC 1.3.1.-). Catalysed by 2,5-dichloro-2,5-cyclohexadiene-1,4-diol dehydrogenase 1: K426_02445; 2,5-dichloro-2,5-cyclohexadiene-1,4-diol dehydrogenase 2: K426_29260.
2,5-Dichlorohydroquinone => Chlorohydroquinone. 2,5-Dichlorohydroquinone + 2 Glutathione <=> Chlorohydroquinone + Glutathione disulfide + Hydrochloric acid (R05269, EC 2.5.1.-). Catalysed by 2,5-dichlorohydroquinone reductive dechlorinase: K426_30085.
Chlorohydroquinone => Hydroquinone. Hydrochloric acid + Hydroquinone + Glutathione disulfide <=> Chlorohydroquinone + 2 Glutathione (R05267, EC 2.5.1.-). Catalysed by 2,5-dichlorohydroquinone reductive dechlorinase: K426_30085.
Hydroquinone => cis,cis-4-Hydroxymuconic semialdehyde. Hydroquinone + Oxygen <=> cis,cis-4-Hydroxymuconic semialdehyde (R05246, EC 1.13.11.66). Catalysed by hydroquinone 1,2-dioxygenase: K426_30065.
2,5-Dichloro-carboxymethylenebut-2-en-4-olide => 2,5-Dichloro-4-oxohex-2-enedioate. 2,5-Dichloro-carboxymethylenebut-2-en-4-olide + H2O <=> 2,5-Dichloro-4-oxohex-2-enedioate (R06835, EC 3.1.1.45). Catalysed by carboxymethylenebutenolidase: K426_00165, K426_18465.
2,5-Dichloro-4-oxohex-2-enedioate => 2-Chloro-3-oxoadipate. 2,5-Dichloro-4-oxohex-2-enedioate + 2 NADH + 2 H+ <=> 2-Chloro-3-oxoadipate + Hydrochloric acid + 2 NAD+ (R06848, EC 1.3.1.32). Catalysed by maleylacetate reductase: K426_02225, K426_02420, K426_29080.
Chloroacetic acid => Glycolate. Chloroacetic acid + H2O <=> Glycolate + Hydrochloric acid (R05287, EC 3.8.1.2, 3.8.1.3). Catalysed by 2-haloacid dehalogenase: K426_14610; haloacetate dehalogenase: K426_10825.
cis-2-Chloro-4-carboxymethylenebut-2-en-1,4-olide => 2-Chloromaleylacetate. cis-2-Chloro-4-carboxymethylenebut-2-en-1,4-olide + H2O <=> 2-Chloromaleylacetate (R05511, EC 3.1.1.45). Catalysed by carboxymethylenebutenolidase: K426_00165, K426_18465.
trans-4-Carboxymethylenebut-2-en-4-olide => 2-Maleylacetate. trans-4-Carboxymethylenebut-2-en-4-olide + H2O <=> 2-Maleylacetate (R06838, EC 3.1.1.45). Catalysed by carboxymethylenebutenolidase: K426_00165, K426_18465.
4-Chlorocatechol => 3-Chloro-cis,cis-muconate. 4-Chlorocatechol + Oxygen <=> 3-Chloro-cis,cis-muconate (R04258, EC 1.13.11.1). Catalysed by catechol 1,2-dioxygenase: K426_02705, K426_21239, K426_22174.
cis-4-Carboxymethylenebut-2-en-4-olide => 2-Maleylacetate. cis-4-Carboxymethylenebut-2-en-4-olide + H2O <=> 2-Maleylacetate (R03893, EC 3.1.1.45). Catalysed by carboxymethylenebutenolidase: K426_00165, K426_18465.
3-Chloro-cis,cis-muconate => Protoanemonin. 3-Chloro-cis,cis-muconate <=> Protoanemonin + Hydrochloric acid + CO2 (R05390, EC 5.5.1.1). Catalysed by muconate cycloisomerase: K426_02220, K426_21249.
Protoanemonin => cis-Acetylacrylate. Protoanemonin + H2O <=> cis-Acetylacrylate (R05510, EC 3.1.1.45). Catalysed by carboxymethylenebutenolidase: K426_00165, K426_18465.
beta-1,2,3,4,5,6-Hexachlorocyclohexane => beta-2,3,4,5,6-Pentachlorocyclohexanol. beta-1,2,3,4,5,6-Hexachlorocyclohexane + H2O <=> beta-2,3,4,5,6-Pentachlorocyclohexanol + Hydrochloric acid (R07669, EC 3.8.1.5). Catalysed by haloalkane dehalogenase: K426_01100, K426_28865.
beta-2,3,4,5,6-Pentachlorocyclohexanol => beta-2,3,5,6-Tetrachloro-1,4-cyclohexanediol. beta-2,3,4,5,6-Pentachlorocyclohexanol + H2O <=> beta-2,3,5,6-Tetrachloro-1,4-cyclohexanediol + Hydrochloric acid (R07670, EC 3.8.1.5). Catalysed by haloalkane dehalogenase: K426_01100, K426_28865.
Tetrachlorocatechol => Tetrachloro-cis,cis-muconate. Tetrachlorocatechol + Oxygen <=> Tetrachloro-cis,cis-muconate (R09134, EC 1.13.11.1). Catalysed by catechol 1,2-dioxygenase: K426_02705, K426_21239, K426_22174.
2,3,5-Trichlorodienelactone => 2,3,5-Trichloromaleylacetate. 2,3,5-Trichlorodienelactone + H2O <=> 2,3,5-Trichloromaleylacetate (R09136, EC 3.1.1.45). Catalysed by carboxymethylenebutenolidase: K426_00165, K426_18465.
2,3,5-Trichloromaleylacetate => 2,4-Dichloro-3-oxoadipate. 2,3,5-Trichloromaleylacetate + 2 NADH + 2 H+ <=> 2,4-Dichloro-3-oxoadipate + 2 NAD+ + Hydrochloric acid (R09137, EC 1.3.1.32). Catalysed by maleylacetate reductase: K426_02225, K426_02420, K426_29080.
2,3,5-Trichloromaleylacetate => 2,4-Dichloro-3-oxoadipate. 2,3,5-Trichloromaleylacetate + 2 NADPH + 2 H+ <=> 2,4-Dichloro-3-oxoadipate + 2 NADP+ + Hydrochloric acid (R09138, EC 1.3.1.32). Catalysed by maleylacetate reductase: K426_02225, K426_02420, K426_29080.
